# Amino sugar and nucleotide sugar metabolism - Chryseobacterium oryzae
KEGG pathway corz00520
Organism: Chryseobacterium oryzae (Prokaryotes > Bacteria > Bacteroidota > Chryseobacterium)
Projected from a reference pathway through KEGG orthologs, so not all of it need apply to this organism.
Class: Metabolism > Glycan biosynthesis and metabolism

GDP-Man biosynthesis, Fru-6P => GDP-Man (module M01000, complete in this genome)
1. D-Fructose 6-phosphate <=> D-Mannose 6-phosphate. D-Mannose 6-phosphate <=> D-Fructose 6-phosphate (R00772, EC 5.3.1.8). Catalysed by mannose-6-phosphate isomerase: MTP08_09095.
2. D-Mannose 6-phosphate <=> D-Mannose 1-phosphate (R01818, EC 5.4.2.8). Catalysed by phosphomannomutase: glmM (MTP08_13975).
3. D-Mannose 1-phosphate <=> GDP-mannose. GTP + D-Mannose 1-phosphate <=> Diphosphate + GDP-mannose (R00885, EC 2.7.7.13). Catalysed by mannose-1-phosphate guanylyltransferase: MTP08_00745, MTP08_09090.

UDP-Gal biosynthesis, Gal => UDP-Gal (module M00554, complete in this genome)
1. alpha-D-Galactose => alpha-D-Galactose 1-phosphate. ATP + alpha-D-Galactose <=> ADP + alpha-D-Galactose 1-phosphate (R01092, EC 2.7.1.6). Catalysed by galactokinase: galK (MTP08_06920).
2. alpha-D-Galactose 1-phosphate <=> UDP-alpha-D-galactose. UDP-glucose + alpha-D-Galactose 1-phosphate <=> D-Glucose 1-phosphate + UDP-alpha-D-galactose (R00955, EC 2.7.7.12). Catalysed by UDPglucose--hexose-1-phosphate uridylyltransferase: MTP08_06915.

UDP-GlcA/GalA biosynthesis, UDP-Glc => UDP-GlcA => UDP-GalA (module M00999, complete in this genome)
1. UDP-glucose => UDP-glucuronate. UDP-glucose + H2O + 2 NAD+ <=> UDP-glucuronate + 2 NADH + 2 H+ (R00286, EC 1.1.1.22). Catalysed by UDPglucose 6-dehydrogenase: MTP08_13220.
2. UDP-glucuronate <=> UDP-D-galacturonate (R01385, EC 5.1.3.6). Catalysed by UDP-glucuronate 4-epimerase: MTP08_13665.

UDP-Galf biosynthesis, UDP-Glc => UDP-Galf (module M01004, complete in this genome)
1. UDP-glucose <=> UDP-alpha-D-galactose (R00291, EC 5.1.3.2). Catalysed by UDP-glucose 4-epimerase: galE (MTP08_07410).
2. UDP-alpha-D-galactose <=> UDP-alpha-D-galactofuranose (R00505, EC 5.4.99.9). Catalysed by UDP-galactopyranose mutase: glf (MTP08_14325).

UDP-MurNAc biosynthesis, Fru-6P => UDP-MurNAc (module M00995, partly present)
1. D-Fructose 6-phosphate => D-Glucosamine 6-phosphate. L-Glutamine + D-Fructose 6-phosphate <=> L-Glutamate + D-Glucosamine 6-phosphate (R00768, EC 2.6.1.16). Catalysed by glutamine---fructose-6-phosphate transaminase (isomerizing): glmS (MTP08_12310).
2. D-Glucosamine 6-phosphate <=> alpha-D-Glucosamine 1-phosphate. Reaction R02060. No gene is listed for this step.
3. alpha-D-Glucosamine 1-phosphate => N-Acetyl-alpha-D-glucosamine 1-phosphate. Reaction R05332. No gene is listed for this step.
4. N-Acetyl-alpha-D-glucosamine 1-phosphate => UDP-N-acetyl-alpha-D-glucosamine. Reaction R00416. No gene is listed for this step.
5. UDP-N-acetyl-alpha-D-glucosamine => UDP-N-acetyl-3-(1-carboxyvinyl)-D-glucosamine. Phosphoenolpyruvate + UDP-N-acetyl-alpha-D-glucosamine <=> UDP-N-acetyl-3-(1-carboxyvinyl)-D-glucosamine + Orthophosphate (R00660, EC 2.5.1.7). Catalysed by UDP-N-acetylglucosamine 1-carboxyvinyltransferase: murA (MTP08_09480).
6. UDP-N-acetyl-3-(1-carboxyvinyl)-D-glucosamine => UDP-N-acetylmuramate. UDP-N-acetylmuramate + NAD+ <=> UDP-N-acetyl-3-(1-carboxyvinyl)-D-glucosamine + NADH + H+ (R03191, EC 1.3.1.98). Catalysed by UDP-N-acetylmuramate dehydrogenase: murB (MTP08_03285). Alternatively: UDP-N-acetylmuramate + NADP+ <=> UDP-N-acetyl-3-(1-carboxyvinyl)-D-glucosamine + NADPH + H+ (R03192, EC 1.3.1.98). Catalysed by UDP-N-acetylmuramate dehydrogenase: murB.

UDP-Glc biosynthesis, Glc => UDP-Glc (module M00549, partly present)
1. alpha-D-Glucose => alpha-D-Glucose 6-phosphate. ATP + alpha-D-Glucose <=> ADP + alpha-D-Glucose 6-phosphate (R01786, EC 2.7.1.2). Catalysed by glucokinase: MTP08_09815; glucokinase: MTP08_13695.
2. alpha-D-Glucose 6-phosphate <=> D-Glucose 1-phosphate. D-Glucose 1-phosphate <=> alpha-D-Glucose 6-phosphate (R00959, EC 5.4.2.2). Catalysed by phosphoglucomutase: MTP08_06775.
3. D-Glucose 1-phosphate <=> UDP-glucose. Reaction R00289. No gene is listed for this step.

UDP-MurNAc biosynthesis, anhMurNAc => UDP-MurNAc (module M00996, partly present)
1. 1,6-Anhydro-N-acetyl-beta-muramate => N-Acetylmuramic acid 6-phosphate. ATP + 1,6-Anhydro-N-acetyl-beta-muramate + H2O <=> ADP + N-Acetylmuramic acid 6-phosphate (R12755, EC 2.7.1.170). Catalysed by anhydro-N-acetylmuramic acid kinase: MTP08_03970.
2. N-Acetylmuramic acid 6-phosphate => N-Acetylmuramate. Reaction R11785. No gene is listed for this step.
3. N-Acetylmuramate => N-Acetylmuramic acid alpha-1-phosphate. Reaction R11024. No gene is listed for this step.
4. N-Acetylmuramic acid alpha-1-phosphate => UDP-N-acetylmuramate. N-Acetylmuramic acid alpha-1-phosphate + UTP <=> UDP-N-acetylmuramate + Diphosphate (R11025, EC 2.7.7.99). Catalysed by N-acetyl-alpha-D-muramate 1-phosphate uridylyltransferase: MTP08_13545.

Further reactions
* UDP-N-acetyl-alpha-D-glucosamine <=> UDP-N-acetyl-D-mannosamine (R00420, EC 5.1.3.14). Catalysed by UDP-N-acetylglucosamine 2-epimerase (non-hydrolysing): wecB (MTP08_09085).
* Chitobiose => N-Acetyl-D-glucosamine. Chitobiose + H2O <=> 2 N-Acetyl-D-glucosamine (R00022, EC 3.2.1.52). Catalysed by beta-N-acetylhexosaminidase: MTP08_02195; hexosaminidase: MTP08_04415.
* alpha-D-Glucose 6-phosphate <=> beta-D-Fructose 6-phosphate (R02740, EC 5.3.1.9). Catalysed by glucose-6-phosphate isomerase: pgi (MTP08_13495).
* alpha-D-Glucose 6-phosphate <=> D-Fructose 6-phosphate (R13199, EC 5.3.1.9). Catalysed by glucose-6-phosphate isomerase: pgi.
* D-Glucose 1-phosphate <=> ADP-glucose. ATP + D-Glucose 1-phosphate <=> Diphosphate + ADP-glucose (R00948, EC 2.7.7.27). Catalysed by glucose-1-phosphate adenylyltransferase: MTP08_05345.
* D-Glucose 1-phosphate => dTDP-glucose. dTTP + D-Glucose 1-phosphate <=> Diphosphate + dTDP-glucose (R02328, EC 2.7.7.24). Catalysed by glucose-1-phosphate thymidylyltransferase: MTP08_02155, rfbA (MTP08_13230).
* 1,4-beta-D-Xylan => D-Xylose. D-Xylose + 1,4-beta-D-Xylan <=> 1,4-beta-D-Xylan + H2O (R01433, EC 3.2.1.37). Catalysed by xylan 1,4-beta-xylosidase: MTP08_07045.
* UDP-L-arabinose <=> UDP-L-arabinofuranose (R09009, EC 5.4.99.9). Catalysed by UDP-galactopyranose mutase: glf.
* Arabinan => L-Arabinose. Arabinan + H2O <=> Arabinan + L-Arabinose (R01762, EC 3.2.1.55). Catalysed by arabinoxylan arabinofuranohydrolase: MTP08_07015, MTP08_07020, MTP08_07030.
* D-Fructose => D-Fructose 6-phosphate. ATP + D-Fructose <=> ADP + D-Fructose 6-phosphate (R00760, EC 2.7.1.4). Catalysed by fructokinase: MTP08_02970, MTP08_10720.

Modules complete in this genome
* UDP-Gal biosynthesis, Gal => UDP-Gal (M00554)
* UDP-GlcA/GalA biosynthesis, UDP-Glc => UDP-GlcA => UDP-GalA (M00999)
* UDP-Galf biosynthesis, UDP-Glc => UDP-Galf (M01004)
* GDP-Man biosynthesis, Fru-6P => GDP-Man (M01000)
